EMBL GEMs Orrella dioscoreae: Lipopolysaccharide Biosynthesis / Recycling
Organism: Orrella dioscoreae
37 reactions and 24 genes.
The model file names no subsystems; reactions are grouped by the subsystem or pathway that their identifiers have in BiGG, VMH, KEGG or MetaCyc, so a group may be only a fragment of its pathway.

1. 3-deoxy -D-manno-octulosonic -acid 8-phosphate synthase (KDOPS), EC 2.5.1.55
   D-Arabinose 5-phosphate + H2O + Phosphoenolpyruvate => 3-Deoxy-D-manno-octulosonate 8-phosphate + Phosphate  (cytosol)
   Genes: WP_098020868.1

2. 3-deoxy-manno-octulosonate-8-phosphatase (KDOPP), EC 3.1.3.45
   H2O + 3-Deoxy-D-manno-octulosonate 8-phosphate => 3-Deoxy-D-manno-2-octulosonate + Phosphate  (cytosol)
   Genes: WP_098020818.1

3. 3-deoxy-manno-octulosonate cytidylyltransferase (KDOCT2), EC 2.7.7.38
   CTP + 3-Deoxy-D-manno-2-octulosonate => CMP-3-deoxy-D-manno-octulosonate + Diphosphate  (cytosol)
   Genes: WP_067753404.1

4. 3-deoxy-D-manno-octulosonic acid transferase (MOAT), EC 2.4.99.12
   CMP-3-deoxy-D-manno-octulosonate + 2,3,2'3'-Tetrakis(beta-hydroxymyristoyl)-D-glucosaminyl-1,6-beta-D-glucosamine 1,4'-bisphosphate => CMP + H+ + KDO-lipid IV(A)  (cytosol)
   Genes: WP_067757666.1

5. 3-deoxy-D-manno-octulosonic acid transferase (MOAT2), EC 2.4.99.13
   CMP-3-deoxy-D-manno-octulosonate + KDO-lipid IV(A) => CMP + H+ + KDO(2)-lipid IV(A)  (cytosol)
   Genes: WP_067757666.1

6. Endotoxin Synthesis (lauroyl transferase) (EDTXS1), EC 2.3.1.241
   Dodecanoyl-ACP (n-C12:0ACP) + KDO(2)-lipid IV(A) => Acyl carrier protein + KDO(2)-lipid IV(A) with laurate  (cytosol)
   Genes: WP_067757569.1 or WP_067757571.1

7. UDP-N-acetylglucosamine acyltransferase (UAGAAT), EC 2.3.1.129
   (R)-3-Hydroxytetradecanoyl-[acyl-carrier protein] + UDP-N-acetyl-D-glucosamine <=> Acyl carrier protein + UDP-3-O-(3-hydroxytetradecanoyl)-N-acetylglucosamine  (cytosol)
   Genes: WP_098021004.1 or (WP_067755749.1 and WP_098021004.1)

8. UDP-3-O-acetylglucosamine deacetylase (UHGADA), EC 3.5.1.108
   H2O + UDP-3-O-(3-hydroxytetradecanoyl)-N-acetylglucosamine => Acetate + UDP-3-O-(3-hydroxytetradecanoyl)-D-glucosamine  (cytosol)
   Genes: WP_067749002.1

9. UDP-3-O-(3-hydroxymyristoyl)glucosamine acyltransferase (U23GAAT), EC 2.3.1.191
   (R)-3-Hydroxytetradecanoyl-[acyl-carrier protein] + UDP-3-O-(3-hydroxytetradecanoyl)-D-glucosamine => Acyl carrier protein + H+ + UDP-2,3-bis(3-hydroxytetradecanoyl)glucosamine  (cytosol)
   Genes: WP_067749467.1

10. Lipid A disaccaride synthase (LPADSS), EC 2.4.1.182
   2,3-Bis(3-hydroxytetradecanoyl)-beta-D-glucosaminyl 1-phosphate + UDP-2,3-bis(3-hydroxytetradecanoyl)glucosamine => H+ + Lipid A Disaccharide + UDP  (cytosol)
   Genes: WP_067749461.1

11. Tetraacyldisaccharide 4'kinase (TDSK), EC 2.7.1.130
   ATP + Lipid A Disaccharide => ADP + H+ + 2,3,2'3'-Tetrakis(beta-hydroxymyristoyl)-D-glucosaminyl-1,6-beta-D-glucosamine 1,4'-bisphosphate  (cytosol)
   Genes: WP_098020879.1

12. UDP-sugar hydrolase (USHD), EC 3.6.1.54
   H2O + UDP-2,3-bis(3-hydroxytetradecanoyl)glucosamine => 2 H+ + 2,3-Bis(3-hydroxytetradecanoyl)-beta-D-glucosaminyl 1-phosphate + UMP  (cytosol)
   Genes: WP_067754836.1 or WP_098020992.1

13. Endotoxin Synthesis (myristoyl transferase) (EDTXS2), EC 2.3.1.243
   KDO(2)-lipid IV(A) with laurate + Myristoyl-ACP (n-C14:0ACP) => Acyl carrier protein + KDO(2)-lipid (A)  (cytosol)

14. Heptosyltransferase I (LPS core synthesis) (HEPT1), EC 2.4
   ADP-L-glycero-D-manno-heptose + KDO(2)-lipid (A) => ADP + H+ + Heptosyl-kdo2-lipidA  (cytosol)
   Genes: WP_067757669.1

15. Heptosyltransferase II (LPS core synthesis) (HEPT2), EC 2
   ADP-L-glycero-D-manno-heptose + Heptosyl-kdo2-lipidA => ADP + H+ + Heptosyl-heptosyl-kdo2-lipidA  (cytosol)
   Genes: WP_067756988.1

16. Glucosyltransferase (LPS core synthesis) (glucosyl-(1->4Hep1)-heptosyl-(1->3)-heptosyl-(1->5)-kdo2-lipidA) (GLCTR4)
   Heptosyl-heptosyl-kdo2-lipidA + UDPglucose => H+ + UDP + Glucosyl-heptosyl-heptosyl-kdo2-lipidA  (cytosol)
   Genes: WP_067757000.1

17. Heptosyltransferase (LPS core synthesis) (heptosyl-(1->3Hep2)-glucosyl-(1->4Hep1)-heptosyl-(1->3)-heptosyl-(1->5)-kdo2-lipidA) (HEPT5)
   ADP-L-glycero-D-manno-heptose + Glucosyl-heptosyl-heptosyl-kdo2-lipidA => ADP + H+ + Heptosyl-glucosyl-heptosyl-heptosyl-kdo2-lipidA  (cytosol)

18. Geobacter metallireucens modelified lipid A transport via ABC system (periplasm) (GM1LIPAabcpp)
   ATP [cytosol] + H2O [cytosol] + Heptosyl-glucosyl-heptosyl-heptosyl-kdo2-lipidA [cytosol] => ADP [cytosol] + H+ [cytosol] + Phosphate [cytosol] + Heptosyl-glucosyl-heptosyl-heptosyl-kdo2-lipidA [periplasm]
   Genes: WP_067751639.1

19. 4-amino-4-deoxy-L-arabinotransferase (LPS lipid A modification, periplasmic face of membrane)) (LA4NTGM1pp)
   Undecaprenyl phosphate-4-amino-4-deoxy-L-arabinose + Heptosyl-glucosyl-heptosyl-heptosyl-kdo2-lipidA => Undecaprenyl phosphate + 4-Amino-4-deoxy-L-arabinose modified core oligosaccharide lipid A (G. metallireducens, variant 1)  (periplasm)

20. G. metallireducens core lipid A transport via ABC system (periplasm to extracellular) (GM1LIPAabctex)
   ATP [cytosol] + H2O [cytosol] + 4-Amino-4-deoxy-L-arabinose modified core oligosaccharide lipid A (G. metallireducens, variant 1) [periplasm] => ADP [cytosol] + H+ [cytosol] + Phosphate [cytosol] + 4-Amino-4-deoxy-L-arabinose modified core oligosaccharide lipid A (G. metallireducens, variant 1) [extracellular space]

21. Undecaprenyl phosphate transport (cytoplasm to periplasm) (UDCPPtppi)
   Undecaprenyl phosphate [periplasm] => Undecaprenyl phosphate [cytosol]

22. Lipid A transport via ABC system (periplasm) (LIPAabcpp)
   ATP [cytosol] + H2O [cytosol] + KDO(2)-lipid (A) [cytosol] => ADP [cytosol] + H+ [cytosol] + Phosphate [cytosol] + KDO(2)-lipid (A) [periplasm]
   Genes: WP_067751639.1 or WP_067756991.1

23. Lipid A transport via vector (periplasm to extracellular) (LIPAtex)
   KDO(2)-lipid (A) [periplasm] => KDO(2)-lipid (A) [extracellular space]

24. Lipid A:hexadecanoate transferase (n-C16:0) (extracellular membrane) (LIPAHTex)
   H+ + Hexadecanoate (n-C16:0) + KDO(2)-lipid (A) => H2O + Hepta-acylated KDO(2)-lipid (A)  (extracellular space)
   Genes: WP_067756852.1

25. Endotoxin Synthesis (palmitoleoyl ACP) (EDTXS3)
   Cis-hexadec-9-enoyl-[acyl-carrier protein] (n-C16:1) + KDO(2)-lipid IV(A) => Acyl carrier protein + KDO(2)-lipid IV(A) with palmitoleoyl  (cytosol)
   Genes: WP_067757571.1

26. Endotoxin Synthesis (myristoyl transferase) (EDTXS4)
   KDO(2)-lipid IV(A) with palmitoleoyl + Myristoyl-ACP (n-C14:0ACP) => Acyl carrier protein + Cold adapted KDO(2)-lipid (A)  (cytosol)

27. Lipid (cold) A transport via ABC system (periplasm) (LIPACabcpp)
   ATP [cytosol] + H2O [cytosol] + Cold adapted KDO(2)-lipid (A) [cytosol] => ADP [cytosol] + H+ [cytosol] + Phosphate [cytosol] + Cold adapted KDO(2)-lipid (A) [periplasm]
   Genes: WP_067756991.1

28. Cold lipid A transport via vector (periplasm to extracellular) (CLIPAtex)
   Cold adapted KDO(2)-lipid (A) [periplasm] => Cold adapted KDO(2)-lipid (A) [extracellular space]

29. Core oligosaccharide lipid A:hexadecanoate transferase (n-C16:0) (extracellular membrane) (LIPAHT2ex)
   Core oligosaccharide lipid A + H+ + Hexadecanoate (n-C16:0) => H2O + Hepta-acylated core oligosaccharide lipid A (E. coli)  (extracellular space)
   Genes: WP_067756852.1

30. Sedoheptulose 7-phosphate isomerase (S7PI), EC 5.3.1.28
   Sedoheptulose 7-phosphate => D-Glycero-D-manno-heptose 7-phosphate  (cytosol)
   Genes: WP_098020815.1

31. D-glycero-D-manno-heptose 7-phosphate kinase (GMHEPK)
   ATP + D-Glycero-D-manno-heptose 7-phosphate => ADP + D-Glycero-D-manno-heptose 1,7-bisphosphate + H+  (cytosol)
   Genes: WP_067756554.1 or WP_067759630.1

32. D-glycero-D-manno-heptose 1,7-bisphosphate phosphatase (GMHEPPA)
   D-Glycero-D-manno-heptose 1,7-bisphosphate + H2O => D-Glycero-D-manno-heptose 1-phosphate + Phosphate  (cytosol)

33. D-glycero-D-manno-hepose 1-phosphate adenyltransferase (GMHEPAT), EC 2.7.7.70
   ATP + D-Glycero-D-manno-heptose 1-phosphate + H+ => ADP-D-glycero-D-manno-heptose + Diphosphate  (cytosol)
   Genes: WP_067756554.1 or WP_067759630.1

34. ADP-D-glycero-D-manno-heptose epimerase (AGMHE), EC 5.1.3.20
   ADP-D-glycero-D-manno-heptose => ADP-L-glycero-D-manno-heptose  (cytosol)
   Genes: WP_067759627.1

35. UDP-glucuronate C-4'' decarboxylase (UDPGDC), EC 1.1.1.305
   NAD+ + UDP-D-glucuronate => CO2 + NADH + UDP-4-keto-pyranose  (cytosol)

36. UDP-4''-ketopentose:UDP-4-amino-4-deoxy-L-arabinose aminotransferase (UDPKAAT), EC 2.6.1.87
   L-Glutamate + UDP-4-keto-pyranose <=> 2-Oxoglutarate + Uridine 5''-diphospho-{beta}-4-deoxy-4-amino-L-arabinose  (cytosol)

37. Transport (cytoplasm to periplasm) (ULA4Ntppi)
   Undecaprenyl phosphate-4-amino-4-deoxy-L-arabinose [cytosol] => Undecaprenyl phosphate-4-amino-4-deoxy-L-arabinose [periplasm]

Genes: WP_067759627.1, WP_067757569.1, WP_067757571.1, WP_067757000.1, WP_067751639.1, WP_067756554.1, WP_067759630.1, WP_067757669.1, WP_067756988.1, WP_067753404.1, WP_098020818.1, WP_098020868.1, WP_067756991.1, WP_067756852.1, WP_067749461.1, WP_067757666.1, WP_098020815.1, WP_098020879.1, WP_067749467.1, WP_098021004.1, WP_067755749.1, WP_067749002.1, WP_067754836.1, WP_098020992.1